EMBL GEMs Rhizobium flavum YW14: Exchange and demand reactions
Organism: Rhizobium flavum YW14
186 reactions.

Boundary reactions, extracellular space, both ways: (S)-Propane-1,2-diol; D-Glucose; H2O; 2',3'-Cyclic AMP; 2',3'-Cyclic CMP; 2',3'-Cyclic GMP; 2',3'-Cyclic UMP; 2-Dehydro-D-gluconate; H+; 2-Phosphoglycolate; 3,4-Dihydroxy-trans-cinnamate; L-Leucine; 3'-AMP; 3'-cmp; 3'-GMP; 3 Hydroxyphenylacetic acid; 3-Methylbutanoic acid; 3'-UMP; L-Alanine; Chloride; L-alanine-D-glutamate-meso-2,6-diaminoheptanedioate-D-alanine; Dextrin; 4-Aminobutanoate; Acetoacetate; Acetaldehyde; Acetate; Choline; Phosphate; Adenosine; Ammonium; Agmatine; D-Alanine; L-Glutamine; Glycine; Cys-Gly; Maltose; D Arabinose; Fe3+; L-Lysine; L-Aspartate; Arsenite; Arsenate; Potassium; L-Proline; Methanol; Butanol; Butanesulfonate; Butanesulfonate; Butyrate (n-C4:0); Benzoate; Calcium; Catechol; Cellulose (n=6 repeating units); Citrate; Magnesium; Mn2+; Co2+; Zinc; Succinate; Formate; Oxalate; CO2; Coenzyme A; Coniferol; Cu2+; Cu+; Cyanate; O2; L-Glutamate; Diacetyl; Decanoate (n-C10:0); Dodecanoate (n-C12:0); 1-deoxy-D-xylulose; Phosphoethanolamine KDO(2)-lipid (A); D-Galacturonate; Hexadecanoate (n-C16:0); Hexadecenoate (n-C16:1); Octadecanoate (n-C18:0); Octadecenoate (n-C18:1); Tetradecanoate (n-C14:0); Ethanolamine; Ethanesulfonate; Ethanesulfonate; Ethanol; H2; Fe2+; Folate; D-Fructose; D-Fructuronate; Sn-Glycero-3-phosphocholine; Sn-Glycero-3-phospho-1-inositol; Glycerophosphoserine; D-Galactose; L-Galactonate; D-Galactonate; D Galactarate; D-Galactarate; Reduced glutathione; D-Gluconate; D-Glucuronate; Glycerol 3-phosphate; D-Glyceraldehyde; Glycine betaine; Glycerol 2-phosphate; Glycerol; Guanine; Carbonic acid; Hydrogen sulfide; Hexanesulfonate; L-Histidine; 4-Hydroxyphenylacetate; 3-(3-hydroxy-phenyl)propionate; Hypoxanthine; Taurine; Isobutyrate; Indole 3 acetaldehyde; L-Idonate; L-Isoleucine; Myo-Inositol; Isethionic acid; Isethionate; KDO(2)-lipid IV(A); Lactose; Maltoheptaose; D-Mannose 1-phosphate; D-Mannose 6-phosphate; Mannotetraose; Two linked disacharide pentapeptide murein units (uncrosslinked, middle of chain); Two disacharide linked murein units, pentapeptide crosslinked tetrapeptide (A2pm->D-ala) (middle of chain); Three disacharide linked murein units (pentapeptide crosslinked tetrapeptide (A2pm->D-ala) tetrapeptide corsslinked tetrapeptide (A2pm->D-ala)) (middle of chain); Two disacharide linked murein units, tetrapeptide corsslinked tetrapeptide (A2pm->D-ala) (middle of chain); Three disacharide linked murein units (tetrapeptide crosslinked tetrapeptide (A2pm->D-ala) & tetrapeptide corsslinked tetrapeptide (A2pm->D-ala)) (middle of chain); Two linked disacharide pentapeptide and tetrapeptide murein units (uncrosslinked, middle of chain); Two linked disacharide tetrapeptide murein units (uncrosslinked, middle of chain); Two linked disacharide tetrapeptide and tripeptide murein units (uncrosslinked, middle of chain); Two linked disacharide pentapeptide and tripeptide murein units (uncrosslinked, middle of chain); L-Methionine; Molybdate; Methanesulfonate; NMN; Nitrite; Nitrate; Uridine; Undecaprenyl diphosphate galactose-rhamnose-mannose-abequose-acetyl; Octanoate (n-C8:0); Phenylacetaldehyde; Phenylacetic acid; Phthiocerol dimycocerosate A (Mtb); (R)-Pantothenate; Propionate (n-C3:0).

Boundary reactions, extracellular space, both ways: Phenylpropanoate; L-Prolinylglycine; Putrescine; Pyruvate; Sulfate; L-Tyrosine; L-Valine; Ribitol; Spermidine; Urea; D-Ribose; D-Sorbitol; Sulfite; Sulfur; Sucrose; Sulfoacetate; Sulfoacetate; Trans 4 Hydroxycinnamate; Thiamin; Trimethylamine; Trimethylamine N-oxide; Toluene; Trehalose; Thiosulfate; Tetradecenoate (n-C14:1); Uracil; Vanillate; D-Xylose.

Boundary reactions, cytosol, leaves the system: 2-Octaprenyl-6-hydroxyphenol; 4-Hydroxy-benzyl alcohol; 5'-deoxyribose; Aminoacetaldehyde; Bis-molybdopterin guanine dinucleotide; Heme O; Lipoate (protein bound); Siroheme.